MapMan bin: External stimuli response > symbiont > arbuscule branching
Species: Populus trichocarpa
Database: MapMan bin assignment (PLAZA 5.0)
Identifier: 26.10.2
Parent bin: External stimuli response > symbiont
Child terms with annotated genes: External stimuli response > symbiont > arbuscule branching > GRAS transcription factor (RAM1) (1); External stimuli response > symbiont > arbuscule branching > RAM1-dependent transcription factor (WRI5) (2); External stimuli response > symbiont > arbuscule branching > transcription factor (RAD1) (4); External stimuli response > symbiont > arbuscule branching > transcription factor (MIG1) (7)

External stimuli response > symbiont > arbuscule branching > GRAS transcription factor (RAM1) (1):
- LOC7495805 (GRAS family protein RAM1)

External stimuli response > symbiont > arbuscule branching > RAM1-dependent transcription factor (WRI5) (2):
LOC7474231, LOC7495954

External stimuli response > symbiont > arbuscule branching > transcription factor (RAD1) (4):
- LOC7495805 (GRAS family protein RAM1)
- LOC7463101 (GRAS family protein RAD1)
- LOC7454530 (GRAS family protein RAD1)
- LOC7485001 (GRAS family protein RAD1)

External stimuli response > symbiont > arbuscule branching > transcription factor (MIG1) (7):
- LOC7467716 (DELLA protein RGL2)
- LOC7468092 (DELLA protein RGL1)
- LOC7476938 (DELLA protein RGL1)
- LOC7485816 (DELLA protein GAI1)
- LOC7460460 (DELLA protein RGL2)
- LOC7468093 (DELLA protein RGL1)
- LOC7455427 (DELLA protein RGL2)
